# Nucleotide metabolism > pyrimidines > catabolism > beta-ureidopropionase (PYD3)

Organism: Magnolia biondii
Source: MapMan bin assignment (PLAZA 5.0)

Genes assigned to this bin (1):
- MBI16_g27581_MAGBIO

Identifier: 6.2.4.5
Parent bin: Nucleotide metabolism > pyrimidines > catabolism
